Entner-Doudoroff pathway in Roseivivax marinus

Class: Carbohydrate metabolism. Proteins placed by automatic annotation (unreviewed entries).

Member: phosphogluconate dehydratase (EC 4.2.1.12). Genes: edd (ATO8_02550, W4HRL1)
  6-phospho-D-gluconate = 2-dehydro-3-deoxy-6-phospho-D-gluconate + H2O [RHEA:17277]
